sjapgem S.japonica carotenoid curated: alginate biosynthesis I (algal)
Organism: Saccharina japonica
3 reactions and 15 genes.

1. GDP-mannose 6-dehydrogenase (GDP-MANNOSE-6-DEHYDROGENASE-RXN)
   GDP-α-D-mannose + 2 NAD+ + H2O -> 2 NADH + GDP-α-D-mannuronate + 3 H+  (cytosol)
   Genes: (SJ11033) or (SJ03911) or (SJ11024)

2. GDP-D-mannuronate:alginate D-mannuronyltransferase (ALGINATE-SYNTHASE-RXN)
   GDP-α-D-mannuronate -> mannuronan + GDP + H+  (cytosol)

3. mannuronan C-5 epimerase (RXN-9839)
   mannuronan -> alginate  (cytosol)
   Genes: (SJ07100) or (SJ18882) or (SJ15734) or (SJ08627) or (SJ10981) or (SJ03359) or (SJ05196) or (SJ19056) or (SJ05198) or (SJ05197) or (SJ22247) or (SJ02850)